Organism: Equus caballus

Receptors in cell-cell communication lists:
NRXN1: listed by ConnectomeDB2025; inferred from the human pair; PMID 32434929
NRXN2: listed by ConnectomeDB2025; inferred from the human pair; PMID 32434929
NRXN3: listed by ConnectomeDB2025; inferred from the human pair; PMID 32434929

Ligand: CLSTN3